One subsystem of Minicystis-rosea (paromita98/RECONSTRUCTION-OF-GENOME-SCALE-METABOLIC-MODEL), a genome-scale metabolic model of Minicystis rosea: 3 reactions and 2 genes.

- ATP + Sulfate ⇌ PPi + APS in the cytosol. ATP:sulfate adenylyltransferase (EC 2.7.7.4), encoded by NZ_CP016211_1_5394214_5392916 and NZ_CP016211_1_5395119_5394214.
- 2 GSH + APS → H+ + Oxidized glutathione + AMP + Sulfite in the cytosol. AMP,sulfite:glutathione-disulfide oxidoreductase (adenosine-5'-phosphosulfate-forming) (EC 1.8.4.9), no gene assigned.
- ATP + Selenate → H+ + PPi + Adenylylselenate in the cytosol. ATP:selenate adenylyltransferase (EC 2.7.7.4), encoded by NZ_CP016211_1_5394214_5392916 and NZ_CP016211_1_5395119_5394214.

Subsystem: selenate reduction